Organism: Mus musculus (translated from human by orthology)
Evidence: text mining, prediction, high-throughput screens or automatic expansion of pathway diagrams; not curated as such by hand

Text-mined or predicted regulation:
Gata3 (Trans-acting T-cell-specific transcription factor GATA-3) induces transcription of [this gene product] [ExTRI, PAZAR, DoRothEA confidence D; PMID 21341258]
[this gene product] ([this gene product]) induces transcription of [this gene product] [ExTRI; PMID 11029691]
Zbtb7b (Zinc finger and BTB domain-containing protein 7B) induces transcription of [this gene product] [ExTRI; PMID 21341258]
Transcription factors without a cited paper, each regulates transcription of [this gene product]: Ctcf, E2f1, E2f4, Egr1, Esr1, Ets1, Fos, Foxa1, Foxp1, Gata2, Mitf, Prdm14, Sox2, Spi1, Stat1, Tal1, Tp53, Znf263 [PAZAR, DoRothEA confidence D]; Runx1 [JASPAR, PAZAR, DoRothEA confidence C]

Target: Tox
Identifier: Q66JW3
Protein name: Thymocyte selection-associated high mobility group box protein TOX